Organism: Alkalihalophilus pseudofirmus OF4. Proteins placed by automatic annotation (unreviewed entries).

Sub-pathway: CO(2) and NH(3) from urea (urease route)
Step 1 of 1: urease (EC 3.5.1.5). Genes: ureC (BpOF4_09380, D3FSG3), ureB (BpOF4_09385, D3FSG4)
  urea + 2 H2O + H(+) = hydrogencarbonate + 2 NH4(+) [RHEA:20557]

Pathway: urea degradation (nitrogen metabolism) in Alkalihalophilus pseudofirmus OF4.
